Organism: Chlorobium limicola, genome GCF_000020465.1 (Chlorobiota); 9 of 11 orthologous groups of one pathway present.

- IlvB, Acetolactate synthase large subunit (COG0028; EC 2.2.1.6): CLIM_RS03720 (WP_012465702.1, 573 aa)
- IlvH, Acetolactate synthase small subunit (COG0440; EC 2.2.1.6): CLIM_RS03715 (WP_012465701.1, 159 aa)
- IlvC, Ketol-acid reductoisomerase (COG0059; EC 1.1.1.86): CLIM_RS03710 (WP_012465700.1, 330 aa)
- IlvD, Dihydroxyacid dehydratase (COG0129; EC 4.2.1.9): CLIM_RS03725 (WP_012465703.1, 565 aa)
- LeuA, Isopropylmalate synthase (COG0119; EC 2.3.3.13): CLIM_RS03475 (WP_012465654.1, 389 aa), CLIM_RS03690 (WP_041465655.1, 531 aa), CLIM_RS11640 (WP_012467207.1, 562 aa)
- LeuC, 3-isopropylmalate dehydratase large subunit (COG0065; EC 4.2.1.33): CLIM_RS03700 (WP_012465698.1, 431 aa)
- LeuD, 3-isopropylmalate dehydratase small subunit (COG0066; EC 4.2.1.33): CLIM_RS03695 (WP_012465697.1, 188 aa)
- IlvE, Branched-chain amino acid aminotransferase (COG0115; EC 2.6.1.42): CLIM_RS09405 (WP_012466778.1, 303 aa), CLIM_RS10025 (WP_223294083.1, 618 aa)
- AspB, Alanine aminotransferase (COG0436; EC 2.6.1.2): CLIM_RS05930 (WP_012466132.1, 402 aa), CLIM_RS06015 (WP_012466147.1, 403 aa), CLIM_RS07805 (WP_317623582.1, 374 aa), CLIM_RS09085 (WP_012466715.1, 416 aa)
Not found in this genome: IlvA (COG1171), TyrB (COG1448)

Pathway or system: Isoleucine, leucine, valine biosynthesis.
